Propanoate degradation in Oleiphilus messinensis

Class: Organic acid metabolism. Proteins placed by automatic annotation (unreviewed entries).

Member: aconitate hydratase (EC 4.2.1.3); 2-methylisocitrate dehydratase (EC 4.2.1.99). Genes: OLMES_2230 (A0A1Y0I721)
  citrate = D-threo-isocitrate [RHEA:10336]
  (2S,3R)-3-hydroxybutane-1,2,3-tricarboxylate = 2-methyl-cis-aconitate + H2O [RHEA:17941]
Member: methylisocitrate lyase (EC 4.1.3.30). Genes: prpB (OLMES_5292, A0A1Y0IFH9)
  (2S,3R)-3-hydroxybutane-1,2,3-tricarboxylate = pyruvate + succinate [RHEA:16809]
